Organism: Musa acuminata

Inferred computationally, by protein orthology, from the curated rice pathway; names of forms and residue numbers follow that pathway's proteins.

Steps in order:

Step 1: geranylgeranyl-chlorophyll a+NADPH->dihydrogeranylgeranyl-chlorophyll a+NADP+
Equation: geranylgeranyl-chlorophyll a + NADPH => dihydrogeranylgeranyl-chlorophyll a + NADP+
Compartment: plastid stroma
Enzyme or catalyst: Ma08_g24890
Leads to: step 2

Step 2: dihydrogeranylgeranyl-chlorophyll a+NADPH->tetrahydrogeranylgeranyl-chlorophyll a+NADP+
Equation: dihydrogeranylgeranyl-chlorophyll a + NADPH => tetrahydrogeranylgeranyl-chlorophyll a + NADP+
Compartment: plastid stroma
Enzyme or catalyst: Ma08_g24890
Leads to: step 3

Step 3: tetrahydrogeranylgeranyl-chlorophyll a+NADPH->chlorophyll a+NADP+
Equation: tetrahydrogeranylgeranyl-chlorophyll a + NADPH => chlorophyll a + NADP+
Compartment: plastid stroma
Enzyme or catalyst: Ma08_g24890

Genes (1): Ma08_g24890

These steps make up the pathway: Chlorophyll a biosynthesis II
Plant Reactome R-MAC-1119605; GO: chlorophyll biosynthetic process (GO:0015995)

Part of: Cofactor biosyntheses